Heparin biosynthesis in Echinostoma caproni

Class: Glycan metabolism. Proteins placed by automatic annotation (unreviewed entries).

Other members. Genes: ECPE_LOCUS14083 (A0A183B4E7), ECPE_LOCUS1329 (A0A3P8CDF8)
